Fatty Acid Degradation in Legionella drancourtii LLAP12
Subsystem of EMBL GEMs Legionella drancourtii LLAP12, a genome-scale metabolic model of Legionella drancourtii LLAP12. It holds 3 reactions and 3 genes.
The model file names no subsystems; reactions are grouped by the subsystem or pathway that their identifiers have in BiGG, VMH, KEGG or MetaCyc, so a group may be only a fragment of its pathway.

- Crotonoyl-CoA + H+ + Nicotinamide adenine dinucleotide - reduced -> Butanoyl-CoA + Nicotinamide adenine dinucleotide in the cytosol. Acyl-CoA dehydrogenase (butanoyl-CoA) (EC 1.3.99.2), encoded by WP_006870367.1.
- H+ + Trans-Hex-2-enoyl-CoA + Nicotinamide adenine dinucleotide - reduced -> Hexanoyl-CoA (n-C6:0CoA) + Nicotinamide adenine dinucleotide in the cytosol. Acyl-CoA dehydrogenase (hexanoyl-CoA) (EC 1.3.1.44), encoded by WP_006870367.1 or WP_006872798.1.
- ATP + Coenzyme A + Tetradecanoate (n-C14:0) -> AMP + Diphosphate + Tetradecanoyl-CoA (n-C14:0CoA) in the cytosol. Fatty acid  CoA ligase  tetradecanoate, encoded by WP_006872667.1.

Genes: WP_006870367.1, WP_006872798.1, WP_006872667.1